Organism: Dehalogenimonas formicexedens. Proteins placed by automatic annotation (unreviewed entries).

Sub-pathway: 5-amino-1-(5-phospho-D-ribosyl)imidazole from N(2)-formyl-N(1)-(5-phospho-D-ribosyl)glycinamide
Step 1 of 2: phosphoribosylformylglycinamidine synthase (EC 6.3.5.3). Genes: purL (Dform_01282, A0A1P8F837)
  N(2)-formyl-N(1)-(5-phospho-beta-D-ribosyl)glycinamide + L-glutamine + ATP + H2O = 2-formamido-N(1)-(5-O-phospho-beta-D-ribosyl)acetamidine + L-glutamate + ADP + phosphate + H(+) [RHEA:17129]
Step 2 of 2: phosphoribosylformylglycinamidine cyclo-ligase (EC 6.3.3.1). Genes: purM (Dform_02104, A0A1P8FAD3)
  2-formamido-N(1)-(5-O-phospho-beta-D-ribosyl)acetamidine + ATP = 5-amino-1-(5-phospho-beta-D-ribosyl)imidazole + ADP + phosphate + H(+) [RHEA:23032]

Sub-pathway: 5-amino-1-(5-phospho-D-ribosyl)imidazole-4-carboxylate from 5-amino-1-(5-phospho-D-ribosyl)imidazole (N5-CAIR route)
Step 2 of 2: 5-(carboxyamino)imidazole ribonucleotide mutase (EC 5.4.99.18). Genes: purE (Dform_00719, A0A1P8F6G4)
  5-carboxyamino-1-(5-phospho-D-ribosyl)imidazole + H(+) = 5-amino-1-(5-phospho-D-ribosyl)imidazole-4-carboxylate [RHEA:13193]

Sub-pathway: 5-amino-1-(5-phospho-D-ribosyl)imidazole-4-carboxamide from 5-amino-1-(5-phospho-D-ribosyl)imidazole-4-carboxylate
Step 1 of 2: phosphoribosylaminoimidazolesuccinocarboxamide synthase (EC 6.3.2.6). Genes: purC (Dform_00717, A0A1P8F6U7)
  5-amino-1-(5-phospho-D-ribosyl)imidazole-4-carboxylate + L-aspartate + ATP = (2S)-2-[5-amino-1-(5-phospho-beta-D-ribosyl)imidazole-4-carboxamido]succinate + ADP + phosphate + 2 H(+) [RHEA:22628]
Step 2 of 2: adenylosuccinate lyase (EC 4.3.2.2). Genes: purB (Dform_00718, A0A1P8F6I0)
  (2S)-2-[5-amino-1-(5-phospho-beta-D-ribosyl)imidazole-4-carboxamido]succinate = 5-amino-1-(5-phospho-beta-D-ribosyl)imidazole-4-carboxamide + fumarate [RHEA:23920]
  N(6)-(1,2-dicarboxyethyl)-AMP = fumarate + AMP [RHEA:16853]

Sub-pathway: IMP from 5-formamido-1-(5-phospho-D-ribosyl)imidazole-4-carboxamide
Step 1 of 1: IMP cyclohydrolase (EC 3.5.4.10); phosphoribosylaminoimidazolecarboxamide formyltransferase (EC 2.1.2.3). Genes: purH (Dform_02105, A0A1P8FAD7)
  IMP + H2O = 5-formamido-1-(5-phospho-D-ribosyl)imidazole-4-carboxamide [RHEA:18445]
  (6R)-10-formyltetrahydrofolate + 5-amino-1-(5-phospho-beta-D-ribosyl)imidazole-4-carboxamide = 5-formamido-1-(5-phospho-D-ribosyl)imidazole-4-carboxamide + (6S)-5,6,7,8-tetrahydrofolate [RHEA:22192]

Sub-pathway: N(1)-(5-phospho-D-ribosyl)glycinamide from 5-phospho-alpha-D-ribose 1-diphosphate
Step 1 of 2: amidophosphoribosyltransferase (EC 2.4.2.14). Genes: purF (Dform_01336, A0A1P8F896)
  5-phospho-beta-D-ribosylamine + L-glutamate + diphosphate = 5-phospho-alpha-D-ribose 1-diphosphate + L-glutamine + H2O [RHEA:14905]
Step 2 of 2: phosphoribosylamine--glycine ligase (EC 6.3.4.13). Genes: purD (Dform_00720, A0A1P8F6L3)
  5-phospho-beta-D-ribosylamine + glycine + ATP = N(1)-(5-phospho-beta-D-ribosyl)glycinamide + ADP + phosphate + H(+) [RHEA:17453]

Sub-pathway: formate from 10-formyl-5,6,7,8-tetrahydrofolate
Step 1 of 1: formyltetrahydrofolate deformylase (EC 3.5.1.10). Genes: purU (Dform_01854, A0A1P8F9Q9)
  (6R)-10-formyltetrahydrofolate + H2O = (6S)-5,6,7,8-tetrahydrofolate + formate + H(+) [RHEA:19833]

Pathway: IMP biosynthesis via de novo pathway (purine metabolism) in Dehalogenimonas formicexedens.
